Trehalose biosynthesis in Pandoraea terrae

Class: Glycan biosynthesis. Proteins placed by automatic annotation (unreviewed entries).

Member: alpha,alpha-trehalose-phosphate synthase (UDP-forming) (EC 2.4.1.15). Genes: otsA (PTE30175_00683, A0A5E4SH09)
  D-glucose 6-phosphate + UDP-alpha-D-glucose = alpha,alpha-trehalose 6-phosphate + UDP + H(+) [RHEA:18889]
Member: trehalose-phosphatase (EC 3.1.3.12). Genes: otsB (PTE30175_00682, A0A5E4SGY6)
  alpha,alpha-trehalose 6-phosphate + H2O = alpha,alpha-trehalose + phosphate [RHEA:23420]
